Gut microbiome atlas model msp_0740: Primary bile acid biosynthesis
Organism: unclassified Lachnospiraceae (metagenomic species pangenome msp_0740)
4 reactions.
The model file names no subsystems; reactions are grouped by the subsystem or pathway that their identifiers have in BiGG, VMH, KEGG or MetaCyc, so a group may be only a fragment of its pathway.

1. Taurocholate amidohydrolase (rxn02015), EC 3.5.1.24
   H2O + Taurocholate <-> Taurine + Cholate  (cytosol)

2. chenodeoxycholoyltaurine amidohydrolase (rxn02796), EC 3.5.1.24, 3.5.1.74
   H2O + Taurochenodeoxycholate <-> Taurine + Chenodiol  (cytosol)

3. Glycochenodeoxycholate amidohydrolase (rxn02795), EC 3.5.1.24
   H2O + Glycochenodeoxycholate <-> Glycine + Chenodiol  (cytosol)

4. Glycocholate amidohydrolase (rxn04068), EC 3.5.1.24
   H2O + Glycocholate <-> Glycine + Cholate  (cytosol)